EMBL GEMs Mycoplasma anseris ATCC 49234: Exchange and demand reactions
Organism: Mycoplasma anseris ATCC 49234
79 reactions.

Boundary reactions, extracellular space, both ways: (S)-Propane-1,2-diol; H2O; H+; L-Leucine; L-Alanine; Chloride; 4-Aminobutanoate; Acetaldehyde; Phosphate; Riboflavin; Ammonium; 2-Oxoglutarate; D-Alanine; L-Glutamine; L-Serine; L-Threonine; L-Arginine; AMP; Cys-Gly; Fe3+; L-Lysine; Ornithine; L-Aspartate; L-Phenylalanine; Potassium; Benzoate; Calcium; Citrate; Magnesium; Mn2+; Co2+; Zinc; CO2; Coenzyme A; Cu2+; O2; L-Cystathionine; L-Glutamate; Cytidine; Deoxyadenosine; Deoxyinosine; Dodecanoate (n-C12:0); Fe2+; Folate; Fumarate; D-Glucose 1-phosphate; Sn-Glycero-3-phosphoethanolamine; Galactitol; Glycerol 3-phosphate; Glycerol; Guanosine; Hydrogen sulfide; L-Histidine; Hypoxanthine; L-Isoleucine; Isethionate; L-Lactate; L-Methionine; Undecaprenyl-diphospho-N-acetylmuramoyl-(N-acetylglucosamine)-L-ala-D-glu-meso-2,6-diaminopimeloyl-D-ala-D-ala; Nicotinate; NMN; N Ribosylnicotinamide C11H15N2O5; Nitrate; Diphosphate; L-Prolinylglycine; Putrescine; L-Tryptophan; L-Tyrosine; L-Valine; Shikimate; Sulfur; Thiamin; Thymidine; Thymine; Trehalose; Uracil; Xanthine; Xanthosine; D-Xylose.